Organism: Pseudomonas meliae. Proteins placed by automatic annotation (unreviewed entries).

Sub-pathway: 2-hydroxy-3-oxobutyl phosphate from D-ribulose 5-phosphate
Step 1 of 1: 3,4-dihydroxy-2-butanone-4-phosphate synthase (EC 4.1.99.12). Genes: ribB (ALO64_00791, A0A0P9TU87)
  D-ribulose 5-phosphate = (2S)-2-hydroxy-3-oxobutyl phosphate + formate + H(+) [RHEA:18457]

Sub-pathway: 5-amino-6-(D-ribitylamino)uracil from GTP
Step 1 of 4: GTP cyclohydrolase II (EC 3.5.4.25). Genes: ribA (ALO64_00787, A0A0P9ULD6)
  GTP + 4 H2O = 2,5-diamino-6-hydroxy-4-(5-phosphoribosylamino)-pyrimidine + formate + 2 phosphate + 3 H(+) [RHEA:23704]
Step 2 of 4: diaminohydroxyphosphoribosylaminopyrimidine deaminase (EC 3.5.4.26); 5-amino-6-(5-phosphoribosylamino)uracil reductase (EC 1.1.1.193). Genes: ALO64_00793 (A0A0P9V4A2)
  2,5-diamino-6-hydroxy-4-(5-phosphoribosylamino)-pyrimidine + H2O + H(+) = 5-amino-6-(5-phospho-D-ribosylamino)uracil + NH4(+) [RHEA:21868]
  5-amino-6-(5-phospho-D-ribitylamino)uracil + NADP(+) = 5-amino-6-(5-phospho-D-ribosylamino)uracil + NADPH + H(+) [RHEA:17845]

Sub-pathway: riboflavin from 2-hydroxy-3-oxobutyl phosphate and 5-amino-6-(D-ribitylamino)uracil
Step 1 of 2: 6,7-dimethyl-8-ribityllumazine synthase (EC 2.5.1.78). Genes: ribH (ALO64_00234, A0A0P9WYE5), ribH (ALO64_00790, A0A0P9YLR2)
  (2S)-2-hydroxy-3-oxobutyl phosphate + 5-amino-6-(D-ribitylamino)uracil = 6,7-dimethyl-8-(1-D-ribityl)lumazine + phosphate + 2 H2O + H(+) [RHEA:26152]

Pathway: riboflavin biosynthesis (cofactor biosynthesis) in Pseudomonas meliae.
